Organism: Nesterenkonia sedimenti. Proteins placed by automatic annotation (unreviewed entries).

Sub-pathway: IMP from hypoxanthine
Step 1 of 1: hypoxanthine phosphoribosyltransferase (EC 2.4.2.8). Genes: hpt (HGQ17_08490, A0A7X8TK52)
  IMP + diphosphate = hypoxanthine + 5-phospho-alpha-D-ribose 1-diphosphate [RHEA:17973]
  GMP + diphosphate = guanine + 5-phospho-alpha-D-ribose 1-diphosphate [RHEA:25424]

Pathway: IMP biosynthesis via salvage pathway (purine metabolism) in Nesterenkonia sedimenti.
